Lipopolysaccharide biosynthesis in Propionispora hippei DSM 15287

Class: Bacterial outer membrane biogenesis. Proteins placed by automatic annotation (unreviewed entries).

Member: 3-deoxy-8-phosphooctulonate synthase (EC 2.5.1.55). Genes: kdsA (SAMN02745170_01268, A0A1M6EPQ3)
  D-arabinose 5-phosphate + phosphoenolpyruvate + H2O = 3-deoxy-alpha-D-manno-2-octulosonate-8-phosphate + phosphate [RHEA:14053]
